Organism: Lupinus albus
Source: MapMan bin assignment (PLAZA 5.0)

Genes assigned to this bin (4):
Lalb_Chr05g0226491, Lalb_Chr09g0323241, Lalb_Chr09g0323251, Lalb_Chr16g0388671

MapMan bin: Coenzyme metabolism > NAD/NADP biosynthesis > Preiss-Handler salvage pathway > nicotinate phosphoribosyltransferase (NAPRT)
Identifier: 7.9.2.2
Parent bin: Coenzyme metabolism > NAD/NADP biosynthesis > Preiss-Handler salvage pathway
